glutathione-peroxide redox reactions in Saccharina latissima
Subsystem of 16bestgem Saccharina latissima FEMALE, a genome-scale metabolic model of Saccharina latissima. It holds 3 reactions and 16 genes.

reaction | equation | compartment | EC | gene rule | PMID
1.11.1.12-RXN: PHGPX | 2 glutathione + a hydroperoxy-fatty-acyl-[lipid] → glutathione disulfide + a hydroxy-fatty-acyl-[lipid] + H2O | cytosol | - | predicted_UNPIN0023CG0130_vs_S-latissima_F_contig194;predicted_UNPIN2712CG0020_vs_S-latissima_F_contig194 | -
GLUTATHIONE-REDUCT-NADPH-RXN: glutathione:NADP+ oxidoreductase | glutathione disulfide + NADPH + H+ → 2 glutathione + NADP+ | cytosol | - | (S_latissima_F_contig3798_10778_1) or (S_latissima_F_contig51_12735_1) or (S_latissima_F_contig51_12735_1 and S_latissima_F_contig3798_10778_1) | -
GLUTATHIONE-PEROXIDASE-RXN: Glutathione:hydrogen-peroxide oxidoreductase | 2 glutathione + hydrogen peroxide → glutathione disulfide + 2 H2O | cytosol | - | (S_latissima_F_contig320_9709_1) or (S_latissima_F_contig507_12683_1) or (S_latissima_F_contig136_2650_1) or (S_latissima_F_contig1865_5322_1) or (S_latissima_F_contig701_14871_1) or (S_latissima_F_contig136_2651_1 and S_latissima_F_contig136_2650_1) or (S_latissima_F_contig1072_619_1) or (S_latissima_F_contig2329_7251_1) or (S_latissima_F_contig3190_9687_1) or (S_latissima_F_contig94_17124_1) or (S_latissima_F_contig2491_7806_1) or (S_latissima_F_contig241_7574_1) or (S_latissima_F_contig811_15972_1) or (S_latissima_F_contig136_2651_1) | -

Genes: predicted_UNPIN0023CG0130_vs_S-latissima_F_contig194;predicted_UNPIN2712CG0020_vs_S-latissima_F_contig194, S_latissima_F_contig320_9709_1, S_latissima_F_contig507_12683_1, S_latissima_F_contig136_2650_1, S_latissima_F_contig1865_5322_1, S_latissima_F_contig701_14871_1, S_latissima_F_contig136_2651_1, S_latissima_F_contig1072_619_1, S_latissima_F_contig2329_7251_1, S_latissima_F_contig3190_9687_1, S_latissima_F_contig94_17124_1, S_latissima_F_contig2491_7806_1, S_latissima_F_contig241_7574_1, S_latissima_F_contig811_15972_1, S_latissima_F_contig3798_10778_1, S_latissima_F_contig51_12735_1